EMBL GEMs Corynebacterium lubricantis DSM 45231: Glycerophospholipid metabolism
Organism: Corynebacterium lubricantis DSM 45231
54 reactions and 10 genes.
The model file names no subsystems; reactions are grouped by the subsystem or pathway that their identifiers have in BiGG, VMH, KEGG or MetaCyc, so a group may be only a fragment of its pathway.

reaction | equation | compartment | EC | gene rule | PMID
2AGPEAT160: 2-acyl-glycerophospho-ethanolamine acyltransferase (n-C16:0) | 2-Acyl-sn-glycero-3-phosphoethanolamine (n-C16:0) + ATP + Hexadecanoate (n-C16:0) => AMP + Phosphatidylethanolamine (dihexadecanoyl, n-C16:0) + Diphosphate | cytosol | 2.3.1.40 | WP_018296061.1 | -
2AGPGAT160: 2-acyl-glycerophospho-glycerol acyltransferase (n-C16:0) | 2-Acyl-sn-glycero-3-phosphoglycerol (n-C16:0) + ATP + Hexadecanoate (n-C16:0) => AMP + Phosphatidylglycerol (dihexadecanoyl, n-C16:0) + Diphosphate | cytosol | - | WP_018296061.1 | -
ACPPAT120: Acyl-(acyl carrier protein):phosphate acyltransferase (C12:0) | Dodecanoyl-ACP (n-C12:0ACP) + H+ + Phosphate => Acyl carrier protein + Dodecanoly-phosphate (n-C12:0) | cytosol | - | - | -
APH120: Acylphosphatase (C12:0) | Dodecanoly-phosphate (n-C12:0) + H2O => Dodecanoate (n-C12:0) + 2 H+ + Phosphate | cytosol | - | WP_018297016.1 | -
2AGPEAT120: 2-acyl-glycerophospho-ethanolamine acyltransferase (n-C12:0) | 2-Acyl-sn-glycero-3-phosphoethanolamine (n-C12:0) + ATP + Dodecanoate (n-C12:0) => AMP + Phosphatidylethanolamine (didodecanoyl, n-C12:0) + Diphosphate | cytosol | - | WP_018296061.1 | -
2AGPGAT120: 2-acyl-glycerophospho-glycerol acyltransferase (n-C12:0) | 2-Acyl-sn-glycero-3-phosphoglycerol (n-C12:0) + ATP + Dodecanoate (n-C12:0) => AMP + Phosphatidylglycerol (didodecanoyl, n-C12:0) + Diphosphate | cytosol | - | WP_018296061.1 | -
ACPPAT140: Acyl-(acyl carrier protein):phosphate acyltransferase (C14:0) | H+ + Myristoyl-ACP (n-C14:0ACP) + Phosphate => Acyl carrier protein + Tetradecanoyl-phosphate (n-C14:0) | cytosol | - | - | -
APH140: Acylphosphatase (C14:0) | H2O + Tetradecanoyl-phosphate (n-C14:0) => 2 H+ + Phosphate + Tetradecanoate (n-C14:0) | cytosol | - | WP_018297016.1 | -
2AGPEAT140: 2-acyl-glycerophospho-ethanolamine acyltransferase (n-C14:0) | 2-Acyl-sn-glycero-3-phosphoethanolamine (n-C14:0) + ATP + Tetradecanoate (n-C14:0) => AMP + Phosphatidylethanolamine (ditetradecanoyl, n-C14:0) + Diphosphate | cytosol | - | WP_018296061.1 | -
2AGPGAT140: 2-acyl-glycerophospho-glycerol acyltransferase (n-C14:0) | 2-Acyl-sn-glycero-3-phosphoglycerol (n-C14:0) + ATP + Tetradecanoate (n-C14:0) => AMP + Phosphatidylglycerol (ditetradecanoyl, n-C14:0) + Diphosphate | cytosol | - | WP_018296061.1 | -
ACPPAT141: Acyl-(acyl carrier protein):phosphate acyltransferase (C14:1) | H+ + Phosphate + Cis-tetradec-7-enoyl-[acyl-carrier protein] (n-C14:1) => Acyl carrier protein + Tetradecanoyl-phosphate (n-C14:1) | cytosol | - | - | -
APH141: Acylphosphatase (C14:1) | H2O + Tetradecanoyl-phosphate (n-C14:1) => 2 H+ + Phosphate + Tetradecenoate (n-C14:1) | cytosol | - | WP_018297016.1 | -
2AGPEAT141: 2-acyl-glycerophospho-ethanolamine acyltransferase (n-C14:1) | 2-Acyl-sn-glycero-3-phosphoethanolamine (n-C14:1) + ATP + Tetradecenoate (n-C14:1) => AMP + Phosphatidylethanolamine (ditetradec-7-enoyl, n-C14:1) + Diphosphate | cytosol | - | WP_018296061.1 | -
2AGPGAT141: 2-acyl-glycerophospho-glycerol acyltransferase (n-C14:1) | 2-Acyl-sn-glycero-3-phosphoglycerol (n-C14:1) + ATP + Tetradecenoate (n-C14:1) => AMP + Phosphatidylglycerol (ditetradec-7-enoyl, n-C14:1) + Diphosphate | cytosol | - | WP_018296061.1 | -
ACPPAT161: Acyl-(acyl carrier protein):phosphate acyltransferase (C16:1) | H+ + Cis-hexadec-9-enoyl-[acyl-carrier protein] (n-C16:1) + Phosphate => Acyl carrier protein + Hexadecanoyl-phosphate (n-C16:1) | cytosol | - | - | -
APH161: Acylphosphatase (C16:1) | H2O + Hexadecanoyl-phosphate (n-C16:1) => 2 H+ + Hexadecenoate (n-C16:1) + Phosphate | cytosol | - | WP_018297016.1 | -
2AGPEAT161: 2-acyl-glycerophospho-ethanolamine acyltransferase (n-C16:1) | 2-Acyl-sn-glycero-3-phosphoethanolamine (n-C16:1) + ATP + Hexadecenoate (n-C16:1) => AMP + Phosphatidylethanolamine (dihexadec-9enoyl, n-C16:1) + Diphosphate | cytosol | - | WP_018296061.1 | -
2AGPGAT161: 2-acyl-glycerophospho-glycerol acyltransferase (n-C16:1) | 2-Acyl-sn-glycero-3-phosphoglycerol (n-C16:1) + ATP + Hexadecenoate (n-C16:1) => AMP + Phosphatidylglycerol (dihexadec-9-enoyl, n-C16:1) + Diphosphate | cytosol | - | WP_018296061.1 | -
ACPPAT180: Acyl-(acyl carrier protein):phosphate acyltransferase (C18:0) | H+ + Octadecanoyl-ACP (n-C18:0ACP) + Phosphate => Acyl carrier protein + Octadecanoyl-phosphate (n-C18:0) | cytosol | - | - | -
APH180: Acylphosphatase (C18:0) | H2O + Octadecanoyl-phosphate (n-C18:0) => 2 H+ + Octadecanoate (n-C18:0) + Phosphate | cytosol | - | WP_018297016.1 | -
2AGPEAT180: 2-acyl-glycerophospho-ethanolamine acyltransferase (n-C18:0) | 2-Acyl-sn-glycero-3-phosphoethanolamine (n-C18:0) + ATP + Octadecanoate (n-C18:0) => AMP + Phosphatidylethanolamine (dioctadecanoyl, n-C18:0) + Diphosphate | cytosol | 2.3.1.40 | WP_018296061.1 | -
2AGPGAT180: 2-acyl-glycerophospho-glycerol acyltransferase (n-C18:0) | 2-Acyl-sn-glycero-3-phosphoglycerol (n-C18:0) + ATP + Octadecanoate (n-C18:0) => AMP + Phosphatidylglycerol (dioctadecanoyl, n-C18:0) + Diphosphate | cytosol | - | WP_018296061.1 | -
ACPPAT181: Acyl-(acyl carrier protein):phosphate acyltransferase (C18:1) | H+ + Cis-octadec-11-enoyl-[acyl-carrier protein] (n-C18:1) + Phosphate => Acyl carrier protein + Octadecanoyl-phosphate (n-C18:1) | cytosol | - | - | -
APH181: Acylphosphatase (C18:1) | H2O + Octadecanoyl-phosphate (n-C18:1) => 2 H+ + Octadecenoate (n-C18:1) + Phosphate | cytosol | - | WP_018297016.1 | -
2AGPEAT181: 2-acyl-glycerophospho-ethanolamine acyltransferase (n-C18:1) | 2-Acyl-sn-glycero-3-phosphoethanolamine (n-C18:1) + ATP + Octadecenoate (n-C18:1) => AMP + Phosphatidylethanolamine (dioctadec-11-enoyl, n-C18:1) + Diphosphate | cytosol | - | WP_018296061.1 | -
2AGPGAT181: 2-acyl-glycerophospho-glycerol acyltransferase (n-C18:1) | 2-Acyl-sn-glycero-3-phosphoglycerol (n-C18:1) + ATP + Octadecenoate (n-C18:1) => AMP + Phosphatidylglycerol (dioctadec-11-enoyl, n-C18:1) + Diphosphate | cytosol | - | WP_018296061.1 | -
G3PAT160: Glycerol-3-phosphate acyltransferase (C16:0) | Glycerol 3-phosphate + Palmitoyl-ACP (n-C16:0ACP) => 1-hexadecanoyl-sn-glycerol 3-phosphate + Acyl carrier protein | cytosol | 2.3.1.15 | - | -
AGPAT160: 1-hexadecanoyl-sn-glycerol 3-phosphate O-acyltransferase (n-C16:0) | 1-hexadecanoyl-sn-glycerol 3-phosphate + Palmitoyl-ACP (n-C16:0ACP) => Acyl carrier protein + 1,2-dihexadecanoyl-sn-glycerol 3-phosphate | cytosol | 2.3.1.51 | WP_018297101.1 | -
DASYN160: CDP-diacylglycerol synthetase (n-C16:0) | CTP + H+ + 1,2-dihexadecanoyl-sn-glycerol 3-phosphate => CDP-1,2-dihexadecanoylglycerol + Diphosphate | cytosol | 2.7.7.41 | WP_018298013.1 or WP_018298046.1 | -
PGSA160: Phosphatidylglycerol synthase (n-C16:0) | CDP-1,2-dihexadecanoylglycerol + Glycerol 3-phosphate => CMP + H+ + Phosphatidylglycerophosphate (dihexadecanoyl, n-C16:0) | cytosol | 2.7.8.5 | WP_018297991.1 | -
G3PD1: Glycerol-3-phosphate dehydrogenase (NAD) | Glycerol 3-phosphate + Nicotinamide adenine dinucleotide <=> Dihydroxyacetone phosphate + H+ + Nicotinamide adenine dinucleotide - reduced | cytosol | 1.1.1.94 | WP_018295624.1 or WP_018296741.1 or WP_018296968.1 | -
PGPP160pp: Phosphatidylglycerol phosphate phosphatase (periplasm, n-C16:0) | H2O + Phosphatidylglycerophosphate (dihexadecanoyl, n-C16:0) => Phosphatidylglycerol (dihexadecanoyl, n-C16:0) + Phosphate | periplasm | 3.1.3.27 | - | -
CLPNS160pp: Cardiolipin synthase (periplasmic, n-C16:0) | 2 Phosphatidylglycerol (dihexadecanoyl, n-C16:0) <=> Cardiolipin (tetrahexadecanoyl, n-C16:0) + Glycerol | periplasm | - | WP_018297273.1 | -
CLPNH160pp: Cardiolipin hydrolase (periplasm, n-C16:0) | Cardiolipin (tetrahexadecanoyl, n-C16:0) + H2O => H+ + 1,2-dihexadecanoyl-sn-glycerol 3-phosphate + Phosphatidylglycerol (dihexadecanoyl, n-C16:0) | periplasm | - | - | -
PLIPA2A160pp: Phospholipase A2 (phosphatidate, n-C16:0) (periplasm) | H2O + 1,2-dihexadecanoyl-sn-glycerol 3-phosphate => 1-hexadecanoyl-sn-glycerol 3-phosphate + H+ + Hexadecanoate (n-C16:0) | periplasm | 3.1.1.4 | - | -
LPLIPAL1A160pp: Lysophospholipase L1 (2-acylglycerophosphotidate, n-C16:0) (periplasm) | 1-hexadecanoyl-sn-glycerol 3-phosphate + H2O => Glycerol 3-phosphate + H+ + Hexadecanoate (n-C16:0) | periplasm | 3.1.1.5 | - | -
PLIPA1G160pp: Phospholipase A1 (phosphatidylglycerol, n-C16:0) (periplasm) | H2O + Phosphatidylglycerol (dihexadecanoyl, n-C16:0) => 2-Acyl-sn-glycero-3-phosphoglycerol (n-C16:0) + H+ + Hexadecanoate (n-C16:0) | periplasm | - | - | -
PLIPA1E120pp: Phospholipase A1 (phosphatidylethanolamine, n-C12:0) (periplasm) | H2O + Phosphatidylethanolamine (didodecanoyl, n-C12:0) => 2-Acyl-sn-glycero-3-phosphoethanolamine (n-C12:0) + Dodecanoate (n-C12:0) + H+ | periplasm | - | - | -
PLIPA1E140pp: Phospholipase A1 (phosphatidylethanolamine, n-C14:0) (periplasm) | H2O + Phosphatidylethanolamine (ditetradecanoyl, n-C14:0) => 2-Acyl-sn-glycero-3-phosphoethanolamine (n-C14:0) + H+ + Tetradecanoate (n-C14:0) | periplasm | - | - | -
PLIPA1E141pp: Phospholipase A1 (phosphatidylethanolamine, n-C14:1) (periplasm) | H2O + Phosphatidylethanolamine (ditetradec-7-enoyl, n-C14:1) => 2-Acyl-sn-glycero-3-phosphoethanolamine (n-C14:1) + H+ + Tetradecenoate (n-C14:1) | periplasm | - | - | -
PLIPA1E160pp: Phospholipase A1 (phosphatidylethanolamine, n-C16:0) (periplasm) | H2O + Phosphatidylethanolamine (dihexadecanoyl, n-C16:0) => 2-Acyl-sn-glycero-3-phosphoethanolamine (n-C16:0) + H+ + Hexadecanoate (n-C16:0) | periplasm | 3.1.1.32 | - | -
PLIPA1E161pp: Phospholipase A1 (phosphatidylethanolamine, n-C16:1) (periplasm) | H2O + Phosphatidylethanolamine (dihexadec-9enoyl, n-C16:1) => 2-Acyl-sn-glycero-3-phosphoethanolamine (n-C16:1) + H+ + Hexadecenoate (n-C16:1) | periplasm | - | - | -
PLIPA1E180pp: Phospholipase A1 (phosphatidylethanolamine, n-C18:0) (periplasm) | H2O + Phosphatidylethanolamine (dioctadecanoyl, n-C18:0) => 2-Acyl-sn-glycero-3-phosphoethanolamine (n-C18:0) + H+ + Octadecanoate (n-C18:0) | periplasm | 3.1.1.32 | - | -
PLIPA1E181pp: Phospholipase A1 (phosphatidylethanolamine, n-C18:1) (periplasm) | H2O + Phosphatidylethanolamine (dioctadec-11-enoyl, n-C18:1) => 2-Acyl-sn-glycero-3-phosphoethanolamine (n-C18:1) + H+ + Octadecenoate (n-C18:1) | periplasm | - | - | -
PLIPA1G120pp: Phospholipase A1 (phosphatidylglycerol, n-C12:0) (periplasm) | H2O + Phosphatidylglycerol (didodecanoyl, n-C12:0) => 2-Acyl-sn-glycero-3-phosphoglycerol (n-C12:0) + Dodecanoate (n-C12:0) + H+ | periplasm | - | - | -
PLIPA1G140pp: Phospholipase A1 (phosphatidylglycerol, n-C14:0) (periplasm) | H2O + Phosphatidylglycerol (ditetradecanoyl, n-C14:0) => 2-Acyl-sn-glycero-3-phosphoglycerol (n-C14:0) + H+ + Tetradecanoate (n-C14:0) | periplasm | - | - | -
PLIPA1G141pp: Phospholipase A1 (phosphatidylglycerol, n-C14:1) (periplasm) | H2O + Phosphatidylglycerol (ditetradec-7-enoyl, n-C14:1) => 2-Acyl-sn-glycero-3-phosphoglycerol (n-C14:1) + H+ + Tetradecenoate (n-C14:1) | periplasm | - | - | -
PLIPA1G161pp: Phospholipase A1 (phosphatidylglycerol, n-C16:1) (periplasm) | H2O + Phosphatidylglycerol (dihexadec-9-enoyl, n-C16:1) => 2-Acyl-sn-glycero-3-phosphoglycerol (n-C16:1) + H+ + Hexadecenoate (n-C16:1) | periplasm | - | - | -
PLIPA1G180pp: Phospholipase A1 (phosphatidylglycerol, n-C18:0) (periplasm) | H2O + Phosphatidylglycerol (dioctadecanoyl, n-C18:0) => 2-Acyl-sn-glycero-3-phosphoglycerol (n-C18:0) + H+ + Octadecanoate (n-C18:0) | periplasm | - | - | -
PLIPA1G181pp: Phospholipase A1 (phosphatidylglycerol, n-C18:1) (periplasm) | H2O + Phosphatidylglycerol (dioctadec-11-enoyl, n-C18:1) => 2-Acyl-sn-glycero-3-phosphoglycerol (n-C18:1) + H+ + Octadecenoate (n-C18:1) | periplasm | - | - | -
CDAPPA160190: CDP-Diacylglycerol pyrophostatase (C16:0, C19:0) | H2O + Cdp diacylglycerol (C16:0, C19:0) => CMP + 2 H+ + 1,2-sn-glycerol 3-phosphate | cytosol | - | - | -
DASYN160190: CDP-diacylglycerol synthetase (C16:0, C19:0) | CTP + H+ + 1,2-sn-glycerol 3-phosphate => Diphosphate + Cdp diacylglycerol (C16:0, C19:0) | cytosol | - | WP_018298046.1 | -
CDAPPA190 | H2O + Cdp diacylglycerol (C19:0, C19:0) => CMP + 2 H+ + 1,2-sn-glycerol 3-phosphate | cytosol | - | - | -
DASYN190190 | CTP + H+ + 1,2-sn-glycerol 3-phosphate => Diphosphate + Cdp diacylglycerol (C19:0, C19:0) | cytosol | - | WP_018298046.1 | -